A KEGG organism pathway
Organism: Bacillus nitratireducens (Prokaryotes > Bacteria > Bacilli > Bacillus)
The steps and any description are KEGG's general ones. This genome's genes are matched to them by orthology.

## Reactions
5-Oxoproline => L-Glutamate. ATP + 5-Oxoproline + 2 H2O <=> ADP + Orthophosphate + L-Glutamate (R00251, EC 3.5.2.9). Catalysed by 5-oxoprolinase (ATP-hydrolysing) subunit A: pxpA (GSN03_14950).
Glutathione => Glutathione disulfide. Hydrogen peroxide + 2 Glutathione <=> Glutathione disulfide + 2 H2O (R00274, EC 1.11.1.9). Catalysed by glutathione peroxidase: bsaA (GSN03_10365).
Cys-Gly => Glycine + L-Cysteine. Cys-Gly + H2O <=> L-Cysteine + Glycine (R00899, EC 3.4.11.1, 3.4.13.-). Catalysed by leucyl aminopeptidase: pepA (GSN03_23515); dipeptidase D: pepD (GSN03_12140).
R-S-Cysteinylglycine => S-Substituted L-cysteine + Glycine. R-S-Cysteinylglycine + H2O <=> S-Substituted L-cysteine + Glycine (R04951, EC 3.4.11.1, 3.4.13.-). Catalysed by leucyl aminopeptidase: pepA; dipeptidase D: pepD.
NADP+ => NADPH. Isocitrate + NADP+ <=> 2-Oxoglutarate + CO2 + NADPH + H+ (R00267, EC 1.1.1.42). Catalysed by isocitrate dehydrogenase: GSN03_21825.
NADP+ => NADPH. 6-Phospho-D-gluconate + NADP+ <=> D-Ribulose 5-phosphate + CO2 + NADPH + H+ (R01528, EC 1.1.1.44). Catalysed by 6-phosphogluconate dehydrogenase: gnd (GSN03_10920), gnd (GSN03_16065).
NADP+ => NADPH. beta-D-Glucose 6-phosphate + NADP+ <=> D-Glucono-1,5-lactone 6-phosphate + NADPH + H+ (R02736, EC 1.1.1.363, 1.1.1.49). Catalysed by glucose-6-phosphate 1-dehydrogenase: GSN03_16070.
Putrescine => Spermidine. S-Adenosylmethioninamine + Putrescine <=> 5'-Methylthioadenosine + Spermidine (R01920, EC 2.5.1.16). Catalysed by spermidine synthase: GSN03_24770, speE (GSN03_25725).
Cadaverine => Aminopropylcadaverine. S-Adenosylmethioninamine + Cadaverine <=> 5'-Methylthioadenosine + Aminopropylcadaverine (R08359, EC 2.5.1.16). Catalysed by spermidine synthase: GSN03_24770, speE.

This pathway is Glutathione metabolism - Bacillus nitratireducens.
KEGG pathway bnt00480
Class: Metabolism > Metabolism of other amino acids
